Organism: Coccomyxa subellipsoidea C-169. Proteins placed by automatic annotation (unreviewed entries).

Member: 3-oxoacyl-[acyl-carrier-protein] reductase (EC 1.1.1.100). Genes: COCSUDRAFT_33281 (I0YXT1)
  a (3R)-hydroxyacyl-[ACP] + NADP(+) = a 3-oxoacyl-[ACP] + NADPH + H(+) [RHEA:17397]
Member: very-long-chain (3R)-3-hydroxyacyl-CoA dehydratase (EC 4.2.1.134). Genes: COCSUDRAFT_14404 (I0Z1T7), COCSUDRAFT_83443 (I0ZB04)
  a very-long-chain (3R)-3-hydroxyacyl-CoA = a very-long-chain (2E)-enoyl-CoA + H2O [RHEA:45812]
Other members. Genes: COCSUDRAFT_26029 (I0YLD5), COCSUDRAFT_65159 (I0Z3K5), COCSUDRAFT_64433 (I0Z6P9), COCSUDRAFT_12119 (I0Z6Q7), COCSUDRAFT_58877 (I0Z6S1)

Pathway: fatty acid biosynthesis (lipid metabolism) in Coccomyxa subellipsoidea C-169.
